Organism: Rattus norvegicus (translated from human by orthology)
Evidence: text mining, prediction, high-throughput screens or automatic expansion of pathway diagrams; not curated as such by hand

Text-mined or predicted regulation:
- Transcription factors without a cited paper, each regulates transcription of [this gene product]: A0A8I5ZMQ8 [PAZAR, DoRothEA confidence D]

Target: C10h16orf90
Identifier: A0A8I5Y1Y7